MapMan bin: Photosynthesis > photophosphorylation > linear electron flow > ferredoxin-NADP reductase (FNR) activity > FNR membrane-tethering > FNR-interacting protein (TIC62)
Species: Chenopodium quinoa
Database: MapMan bin assignment (PLAZA 5.0)
Identifier: 1.1.5.2.2.2
Parent bin: Photosynthesis > photophosphorylation > linear electron flow > ferredoxin-NADP reductase (FNR) activity > FNR membrane-tethering

Genes assigned to this bin (2):
- AUR62011364
- LOC110705044 (protein TIC 62, chloroplastic-like)
